Phosphatidylcholine biosynthesis in Macleaya cordata

Class: Phospholipid metabolism. Proteins placed by automatic annotation (unreviewed entries).

Member: phosphatidyl-N-methylethanolamine N-methyltransferase (EC 2.1.1.71). Genes: BVC80_8165g5 (A0A200QNE3)
  a 1,2-diacyl-sn-glycero-3-phospho-N,N-dimethylethanolamine + S-adenosyl-L-methionine = a 1,2-diacyl-sn-glycero-3-phosphocholine + S-adenosyl-L-homocysteine + H(+) [RHEA:32739]
  a 1,2-diacyl-sn-glycero-3-phospho-N-methylethanolamine + S-adenosyl-L-methionine = a 1,2-diacyl-sn-glycero-3-phospho-N,N-dimethylethanolamine + S-adenosyl-L-homocysteine + H(+) [RHEA:32735]
Other members. Genes: BVC80_1835g225 (A0A200R567)
